Pathway: VEGF signaling pathway - Mus musculus (house mouse)
KEGG pathway mmu04370
Organism: Mus musculus (house mouse) (Eukaryotes > Animals > Mammals > Rodents)
Class: Environmental Information Processing > Signal transduction

There is now much evidence that VEGFR-2 is the major mediator of VEGF-driven responses in endothelial cells and it is considered to be a crucial signal transducer in both physiologic and pathologic angiogenesis. The binding of VEGF to VEGFR-2 leads to a cascade of different signaling pathways, resulting in the up-regulation of genes involved in mediating the proliferation and migration of endothelial cells and promoting their survival and vascular permeability. For example, the binding of VEGF to VEGFR-2 leads to dimerization of the receptor, followed by intracellular activation of the PLCgamma;PKC-Raf kinase-MEK-mitogen-activated protein kinase (MAPK) pathway and subsequent initiation of DNA synthesis and cell growth, whereas activation of the phosphatidylinositol 3' -kinase (PI3K)-Akt pathway leads to increased endothelial-cell survival. Activation of PI3K, FAK, and p38 MAPK is implicated in cell migration signaling.

Interactions and regulation:
* Vegfa activates Kdr.
* Kdr activates Sh2d2a, Plcg1/Plcg2, Shc2, Ptk2, Pxn, Cdc42, Pik3ca group (Pik3ca, Pik3cd, Pik3r1, Pik3r2, Pik3r3, Pik3cb) and Src.
* Plcg1/Plcg2 activates Ppp3ca group (Ppp3ca, Ppp3cb, Ppp3cc, Ppp3r1, Ppp3r2), Pla2g4a group (Pla2g4a, Pla2g4b, Pla2g4c, Pla2g4f, Pla2g4e, Pla2g4d) and Nos3 via Calcium cation.
* Plcg1/Plcg2 activates Prkca/Prkcb/Prkcg via Diacylglycerol.
* Plcg1/Plcg2 binds Sh2d2a.
* Prkca/Prkcb/Prkcg activates Raf1.
* Prkca/Prkcb/Prkcg activates Sphk1/Sphk2 by phosphorylation.
* Sphk1/Sphk2 acts indirectly on Hras/Kras/Nras.
* Hras/Kras/Nras activates Raf1.
* Raf1 activates Map2k1/Map2k2 by phosphorylation.
* Map2k1/Map2k2 activates Mapk1/Mapk3 by phosphorylation.
* Mapk1/Mapk3 activates Pla2g4a group.
* Ppp3ca group activates Nfatc2 by dephosphorylation.
* Nfatc2 induces expression of Ptgs2.
* Src activates Pik3ca group.
* Pik3ca group activates Rac3/Rac1/Rac2 and Akt1/Akt2/Akt3 via Phosphatidylinositol-3,4,5-trisphosphate.
* Akt1/Akt2/Akt3 activates Nos3 by phosphorylation.
* Akt1/Akt2/Akt3 inhibits Casp9 and Bad by phosphorylation.
* Cdc42 activates Mapk11 group (Mapk11, Mapk13, Mapk14, Mapk12).
* Mapk11 group activates Mapkapk3/Mapkapk2 by phosphorylation.
* Mapkapk3/Mapkapk2 activates Hspb1 by phosphorylation.

Genes:
* Mapkapk3 (102626): MAP kinase-activated protein kinase 3 isoform 3 [K04444; EC 2.7.11.1]
* Raf1 (110157): RAF proto-oncogene serine/threonine-protein kinase isoform 1 [K04366; EC 2.7.11.1]
* Akt1 (11651): RAC-alpha serine/threonine-protein kinase isoform 1 [K04456; EC 2.7.11.1]
* Akt2 (11652): RAC-beta serine/threonine-protein kinase [K04456; EC 2.7.11.1]
* Bad (12015): bcl2-associated agonist of cell death isoform 1 [K02158]
* Casp9 (12371): caspase-9 isoform 1 precursor [K04399; EC 3.4.22.62]
* Cdc42 (12540): cell division control protein 42 homolog isoform 2 [K04393]
* Ptk2 (14083): focal adhesion kinase 1 isoform 1 [K05725; EC 2.7.10.2]
* Hras (15461): GTPase HRas isoform 1 [K02833]
* Hspb1 (15507): heat shock protein beta-1 [K04455]
* Kdr (16542): vascular endothelial growth factor receptor 2 isoform 1 precursor [K05098; EC 2.7.10.1]
* Kras (16653): GTPase KRas isoform 2 [K07827]
* Rac3 (170758): ras-related C3 botulinum toxin substrate 3 [K07861]
* Mapkapk2 (17164): MAP kinase-activated protein kinase 2 [K04443; EC 2.7.11.1]
* Nfatc2 (18019): nuclear factor of activated T-cells, cytoplasmic 2 isoform a [K17332]
* Nos3 (18127): nitric oxide synthase 3 [K13242; EC 1.14.13.39]
* Nras (18176): GTPase NRas [K07828]
* Pik3ca (18706): phosphatidylinositol 4,5-bisphosphate 3-kinase catalytic subunit alpha isoform [K00922; EC 2.7.1.153]
* Pik3cd (18707): phosphatidylinositol 4,5-bisphosphate 3-kinase catalytic subunit delta isoform isoform a [K00922; EC 2.7.1.153]
* Pik3r1 (18708): phosphatidylinositol 3-kinase regulatory subunit alpha isoform 2 [K02649]
* Pik3r2 (18709): phosphatidylinositol 3-kinase regulatory subunit beta isoform 1 [K02649]
* Pik3r3 (18710): phosphatidylinositol 3-kinase regulatory subunit gamma isoform 1 [K02649]
* Prkca (18750): protein kinase C alpha type [K02677; EC 2.7.11.13]
* Prkcb (18751): protein kinase C beta type isoform 2 [K02677, K19662; EC 2.7.11.13, 2.7.11.13]
* Prkcg (18752): protein kinase C gamma type isoform 1 [K19663; EC 2.7.11.13]
* Pla2g4a (18783): cytosolic phospholipase A2 isoform 1 [K16342; EC 3.1.1.4]
* Plcg1 (18803): 1-phosphatidylinositol 4,5-bisphosphate phosphodiesterase gamma-1 [K01116; EC 3.1.4.11]
* Ppp3ca (19055): protein phosphatase 3 catalytic subunit alpha isoform 1 [K04348; EC 3.1.3.16]
* Ppp3cb (19056): serine/threonine-protein phosphatase 2B catalytic subunit beta isoform isoform 1 [K04348; EC 3.1.3.16]
* Ppp3cc (19057): serine/threonine-protein phosphatase 2B catalytic subunit gamma isoform isoform 2 [K04348; EC 3.1.3.16]
* Ppp3r1 (19058): calcineurin subunit B type 1 [K06268]
* Ppp3r2 (19059): calcineurin subunit B type 2 [K06268]
* Mapk11 (19094): mitogen-activated protein kinase 11 [K04441; EC 2.7.11.24]
* Ptgs2 (19225): prostaglandin G/H synthase 2 precursor [K11987; EC 1.14.99.1]
* Pxn (19303): paxillin isoform 3 [K05760]
* Rac1 (19353): ras-related C3 botulinum toxin substrate 1 isoform 2 [K04392]
* Rac2 (19354): ras-related C3 botulinum toxin substrate 2 [K07860]
* Sphk1 (20698): sphingosine kinase 1 isoform 2 [K04718; EC 2.7.1.91]
* Src (20779): proto-oncogene tyrosine-protein kinase Src isoform 2 [K05704; EC 2.7.10.2]
* Pla2g4b (211429): cytosolic phospholipase A2 beta [K16342; EC 3.1.1.4]
* Shc2 (216148): SHC-transforming protein 2 [K17447]
* Vegfa (22339): vascular endothelial growth factor A, long form isoform 1 [K05448]
* Pla2g4c (232889): cytosolic phospholipase A2 gamma isoform 2 [K16342; EC 3.1.1.4]
* Plcg2 (234779): 1-phosphatidylinositol 4,5-bisphosphate phosphodiesterase gamma-2 [K05859; EC 3.1.4.11]
* Akt3 (23797): RAC-gamma serine/threonine-protein kinase [K04456; EC 2.7.11.1]
* Map2k1 (26395): dual specificity mitogen-activated protein kinase kinase 1 isoform 1 [K04368; EC 2.7.12.2]
* Map2k2 (26396): dual specificity mitogen-activated protein kinase kinase 2 isoform 1 [K04369; EC 2.7.12.2]
* Mapk1 (26413): mitogen-activated protein kinase 1 [K04371; EC 2.7.11.24]
* Mapk13 (26415): mitogen-activated protein kinase 13 [K04441; EC 2.7.11.24]
* Mapk14 (26416): mitogen-activated protein kinase 14 isoform 1 [K04441; EC 2.7.11.24]
* Mapk3 (26417): mitogen-activated protein kinase 3 [K04371; EC 2.7.11.24]
* Pla2g4f (271844): cytosolic phospholipase A2 zeta isoform 1 [K16342; EC 3.1.1.4]
* Sh2d2a (27371): SH2 domain-containing protein 2A isoform 1 [K08273]
* Mapk12 (29857): mitogen-activated protein kinase 12 isoform 1 [K04441; EC 2.7.11.24]
* Pla2g4e (329502): cytosolic phospholipase A2 epsilon isoform 1 [K16342; EC 3.1.1.4]
* Sphk2 (56632): sphingosine kinase 2 [K04718; EC 2.7.1.91]
* Pik3cb (74769): phosphatidylinositol 4,5-bisphosphate 3-kinase catalytic subunit beta isoform [K00922; EC 2.7.1.153]
* Pla2g4d (78390): cytosolic phospholipase A2 delta [K16342; EC 3.1.1.4]

Compounds on the reference map, across all species:
Calcium cation; Diacylglycerol; Nitric oxide; D-myo-Inositol 1,4,5-trisphosphate; Prostaglandin I2; Phosphatidylinositol-3,4,5-trisphosphate

Related pathways:
* Arachidonic acid metabolism; MAPK signaling pathway; Calcium signaling pathway; PI3K-Akt signaling pathway; Focal adhesion

References:
* Cross MJ et al. VEGF-receptor signal transduction. Trends Biochem Sci 28:488-94 (2003) doi:10.1016/S0968-0004(03)00193-2
* Matsumoto T and Claesson-Welsh L. VEGF receptor signal transduction. Sci STKE 2001:RE21 (2001) doi:10.1126/stke.2001.112.re21
* Hoeben A et al. Vascular endothelial growth factor and angiogenesis. Pharmacol Rev 56:549-80 (2004) doi:10.1124/pr.56.4.3
* Takahashi H and Shibuya M. The vascular endothelial growth factor (VEGF)/VEGF receptor system and its role under physiological and pathological conditions. Clin Sci (Lond) 109:227-41 (2005) doi:10.1042/CS20040370
* Zachary I. VEGF signalling: integration and multi-tasking in endothelial cell biology. Biochem Soc Trans 31:1171-7 (2003) doi:10.1042/bst0311171
* Munoz-Chapuli R et al. Angiogenesis and signal transduction in endothelial cells. Cell Mol Life Sci 61:2224-43 (2004) doi:10.1007/s00018-004-4070-7
* Lamalice L et al. Phosphorylation of tyrosine 1214 on VEGFR2 is required for VEGF-induced activation of Cdc42 upstream of SAPK2/p38. Oncogene 23:434-45 (2004) doi:10.1038/sj.onc.1207034
* Shu X et al. Sphingosine kinase mediates vascular endothelial growth factor-induced activation of ras and mitogen-activated protein kinases. Mol Cell Biol 22:7758-68 (2002) doi:10.1128/MCB.22.22.7758-7768.2002
